chlorophyll a biosynthesis I

Organism: Zea mays
Source: MaizeCyc Gramene table (computationally predicted pathway/genome database)

Reactions in order:
1. 3,8-divinyl chlorophyllide a + NADPH + H+ => chlorophyllide a + NADP+ (EC 1.3.1.75; RXN-5286)
   no enzyme is linked to this step in the database
2. chlorophyllide a + phytyl diphosphate + H+ => chlorophyll a + diphosphate (EC 2.5.1.62; RXN1F-66)
   enzyme: Chlorophyll synthase, encoded by GBWI-63210

Genes (1): GBWI-63210

Identifier: PWY-5086
Pathway class: Chlorophyll a Biosynthesis
Linked pathways: chlorophyll a -> chlorophyll a degradation; chlorophyllide a -> chlorophyllide a biosynthesis I
Evidence in the reference record: author statement, computational

Summary (from the reference record of this pathway):
General Information: chlorophyll a (Chla) and chlorophyll b (Chlb) are light harvesting pigments that function to capture photons and transfer them to the reaction centers. Chla and Chlb share the same structure except for the side chain at C-7 which is a methyl group in Chla and a formyl group in Chlb. Chla biosynthesis occurs via a number of routes including the esterification of chlorophyllide a with phytyl diphosphate (this pathway). chlorophyll a is found in all green plants, cyanobacteria, euglenozoa, and all photosynthetic algae. Enzyme Information: The enzyme responsible for the esterification reaction (chlorophyll synthase) was shown to prefer phytyl diphosphate to geranylgeranyl diphosphate as cosubstrate, and could perform the esterification reaction both with Chla and Chlb.
